Organism: Cellulomonas rhizosphaerae. Proteins placed by automatic annotation (unreviewed entries).

Member: D-alanine--D-alanine ligase (EC 6.3.2.4). Genes: ddl (D1825_11630, A0A413RKD4), ddl (D1825_03360, A0A413RQ27)
  2 D-alanine + ATP = D-alanyl-D-alanine + ADP + phosphate + H(+) [RHEA:11224]
Member: UDP-N-acetylmuramate dehydrogenase (EC 1.3.1.98). Genes: murB (D1825_04860, A0A413RP97)
  UDP-N-acetyl-alpha-D-muramate + NADP(+) = UDP-N-acetyl-3-O-(1-carboxyvinyl)-alpha-D-glucosamine + NADPH + H(+) [RHEA:12248]
Member: glutamate racemase (EC 5.1.1.3). Genes: murI (D1825_05950, A0A413RNN0)
  L-glutamate = D-glutamate [RHEA:12813]
Member: UDP-N-acetylmuramoyl-L-alanine--D-glutamate ligase (EC 6.3.2.9). Genes: murD (D1825_07715, A0A413RMI0)
  UDP-N-acetyl-alpha-D-muramoyl-L-alanine + D-glutamate + ATP = UDP-N-acetyl-alpha-D-muramoyl-L-alanyl-D-glutamate + ADP + phosphate + H(+) [RHEA:16429]
Member: UDP-N-acetylglucosamine 1-carboxyvinyltransferase (EC 2.5.1.7). Genes: murA (D1825_03340, A0A413RPU6)
  phosphoenolpyruvate + UDP-N-acetyl-alpha-D-glucosamine = UDP-N-acetyl-3-O-(1-carboxyvinyl)-alpha-D-glucosamine + phosphate [RHEA:18681]
Member: UDP-N-acetylmuramate--L-alanine ligase (EC 6.3.2.8). Genes: murC (D1825_07730, A0A413RMP0)
  UDP-N-acetyl-alpha-D-muramate + L-alanine + ATP = UDP-N-acetyl-alpha-D-muramoyl-L-alanine + ADP + phosphate + H(+) [RHEA:23372]
Member: UDP-N-acetylmuramoyl-tripeptide--D-alanyl-D-alanine ligase (EC 6.3.2.10). Genes: murF (D1825_07705, A0A413RMK5)
  D-alanyl-D-alanine + UDP-N-acetyl-alpha-D-muramoyl-L-alanyl-gamma-D-glutamyl-meso-2,6-diaminopimelate + ATP = UDP-N-acetyl-alpha-D-muramoyl-L-alanyl-gamma-D-glutamyl-meso-2,6-diaminopimeloyl-D-alanyl-D-alanine + ADP + phosphate + H(+) [RHEA:28374]
Member: phospho-N-acetylmuramoyl-pentapeptide-transferase (EC 2.7.8.13). Genes: mraY (D1825_07710, A0A413RME4)
  UDP-N-acetyl-alpha-D-muramoyl-L-alanyl-gamma-D-glutamyl-meso-2,6-diaminopimeloyl-D-alanyl-D-alanine + di-trans,octa-cis-undecaprenyl phosphate = di-trans,octa-cis-undecaprenyl diphospho-N-acetyl-alpha-D-muramoyl-L-alanyl-D-glutamyl-meso-2,6-diaminopimeloyl-D-alanyl-D-alanine + UMP [RHEA:28386]
Member: undecaprenyldiphospho-muramoylpentapeptide beta-N-acetylglucosaminyltransferase (EC 2.4.1.227). Genes: murG (D1825_07725, A0A413RMD7)
  di-trans,octa-cis-undecaprenyl diphospho-N-acetyl-alpha-D-muramoyl-L-alanyl-D-glutamyl-meso-2,6-diaminopimeloyl-D-alanyl-D-alanine + UDP-N-acetyl-alpha-D-glucosamine = di-trans,octa-cis-undecaprenyl diphospho-[N-acetyl-alpha-D-glucosaminyl-(1->4)]-N-acetyl-alpha-D-muramoyl-L-alanyl-D-glutamyl-meso-2,6-diaminopimeloyl-D-alanyl-D-alanine + UDP + H(+) [RHEA:31227]
Other members. Genes: murE (D1825_07700, A0A413RMP2)

Pathway: peptidoglycan biosynthesis (cell wall biogenesis) in Cellulomonas rhizosphaerae.
